Metabolic network metatlas_HumanGEM of Homo sapiens (Human): one group of reactions.

- (MAR10152): 6-oxo-prostaglandin F1alpha [extracellular region] + L-lactate [cytoplasm] <=> 6-oxo-prostaglandin F1alpha [cytoplasm] + L-lactate [extracellular region]
- (MAR04321): fructose [extracellular region] <=> fructose [cytoplasm]. Genes: SLC2A11 or SLC2A2 or SLC2A5 or SLC2A7 or SLC2A9 or SLC2A8
- (MAR11592): ATP [cytoplasm] + H2O [cytoplasm] + 1-Docosahexaenoylglycerophosphocholine [cytoplasm] => ADP [cytoplasm] + H+ [cytoplasm] + Pi [cytoplasm] + 1-Docosahexaenoylglycerophosphocholine [extracellular region]. Genes: ABCA1 or ABCB4 or ATP10A or ATP8B1 or ATP8B2
- (MAR06234): GSH [extracellular region] + HCO3- [extracellular region] + prostaglandin E3 [cytoplasm] <=> GSH [cytoplasm] + HCO3- [cytoplasm] + prostaglandin E3 [extracellular region]. Genes: SLCO2A1
- (MAR12317): 13-O-desmethyl tacrolimus, 13-DMT or M-I [extracellular region] <=> 13-O-desmethyl tacrolimus, 13-DMT or M-I [cytoplasm]
- (MAR05036): guanosine [mitochondrion] => guanosine [cytoplasm]. Genes: SLC29A1
- (MAR12359): 31-DMT or M-II, 31-O-desmethyl tacrolimus [extracellular region] <=> 31-DMT or M-II, 31-O-desmethyl tacrolimus [cytoplasm]
- (MAR05810): homoserine [extracellular region] + Na+ [extracellular region] + threonine [cytoplasm] => homoserine [cytoplasm] + Na+ [cytoplasm] + threonine [extracellular region]. Genes: SLC7A6
- (MAR09976): 3-methoxytyramine [extracellular region] <=> 3-methoxytyramine [cytoplasm]
- (MAR09019): CDP [cytoplasm] => CDP [mitochondrion]
- (MAR12990): thiomethyl-sulphoxide-acetaminophen-glucuronide [endoplasmic reticulum] <=> thiomethyl-sulphoxide-acetaminophen-glucuronide [cytoplasm]
- (MAR11733): 2-Hydroxy-Glutarate [cytoplasm] => 2-Hydroxy-Glutarate [extracellular region]
- (MAR00984): arachidonate [cytoplasm] <=> arachidonate [nucleus]
- (MAR12947): 31-O-Desmethyl,19-Hydroxy,37, 39-Epoxy-tacrolimus [endoplasmic reticulum] <=> 31-O-Desmethyl,19-Hydroxy,37, 39-Epoxy-tacrolimus [cytoplasm]
- (MAR12730): ATP [cytoplasm] + H2O [cytoplasm] + Gliclazide [cytoplasm] => ADP [cytoplasm] + H+ [cytoplasm] + Pi [cytoplasm] + Gliclazide [extracellular region]
- (MAR05556): cysteine [extracellular region] + isoleucine [cytoplasm] <=> cysteine [cytoplasm] + isoleucine [extracellular region]. Genes: SLC7A5
- (MAR06243): serotonin [extracellular region] <=> serotonin [cytoplasm]. Genes: SLC22A2 or SLC22A1 or SLC22A3 or SLC29A4
- (MAR11447): glyoxalate [cytoplasm] => glyoxalate [extracellular region]
- (MAR10819): H+ [extracellular region] + Histidyl-Arginyl-Cysteine [extracellular region] <=> H+ [cytoplasm] + Histidyl-Arginyl-Cysteine [cytoplasm]. Genes: SLC15A1 or SLC15A2
- (MAR11915): ATP [cytoplasm] + gamma-glutamyl-cysteine [cytoplasm] + H2O [cytoplasm] => ADP [cytoplasm] + gamma-glutamyl-cysteine [extracellular region] + H+ [cytoplasm] + Pi [cytoplasm]
- (MAR08896): GP1calpha [extracellular region] <=> GP1calpha [cytoplasm]
- (MAR05332): ATP [cytoplasm] + glutamate [cytoplasm] + H2O [cytoplasm] => ADP [cytoplasm] + glutamate [extracellular region] + H+ [cytoplasm] + Pi [cytoplasm]. Genes: SLC17A7 or SLC17A6 or SLC17A8
- (MAR08157): sialyl(1,3)-sialyl(2,6)-galactosylgloboside [Golgi apparatus] <=> sialyl(1,3)-sialyl(2,6)-galactosylgloboside [cytoplasm]
- (MAR06330): AKG [cytoplasm] + Pi [mitochondrion] => AKG [mitochondrion] + Pi [cytoplasm]. Genes: SLC25A10
- (MAR01046): Fe2+ [cytoplasm] + H+ [mitochondrial membrane] => Fe2+ [mitochondrion] + H+ [mitochondrion]
- (MAR07720): CMP [lysosome] <=> CMP [cytoplasm]
- (MAR12834): rosuvastatin [extracellular region] <=> rosuvastatin [cytoplasm]
- (MAR08099): 4-methyl-2-oxopentanoate [cytoplasm] + H+ [cytoplasm] => 4-methyl-2-oxopentanoate [mitochondrion] + H+ [mitochondrion]
- (MAR04896): O2 [extracellular region] <=> O2 [cytoplasm]
- (MAR12407): ATP [cytoplasm] + H2O [cytoplasm] + 3-keto-5,6,-dihydroxy-pravastatin [cytoplasm] => ADP [cytoplasm] + H+ [cytoplasm] + Pi [cytoplasm] + 3-keto-5,6,-dihydroxy-pravastatin [extracellular region]. Genes: ABCC2 or ABCB11 or ABCG2
- (MAR05891): citrulline [cytoplasm] + Na+ [extracellular region] + valine [extracellular region] => citrulline [extracellular region] + Na+ [cytoplasm] + valine [cytoplasm]. Genes: SLC7A6
- (MAR05488): glutamine [extracellular region] + methionine [cytoplasm] <=> glutamine [cytoplasm] + methionine [extracellular region]. Genes: SLC7A5
- (MAR09612): Na+ [extracellular region] + serotonin [extracellular region] => Na+ [cytoplasm] + serotonin [cytoplasm]
- (MAR04783): decanoic acid [endoplasmic reticulum] <=> decanoic acid [cytoplasm]
- (MAR09582): guanidine [extracellular region] + H+ [extracellular region] => guanidine [cytoplasm] + H+ [cytoplasm]. Genes: SLC47A2 or SLC47A1
- (MAR10160): N-acetyl-L-asparagine [extracellular region] <=> N-acetyl-L-asparagine [cytoplasm]
- (MAR07786): ATP [cytoplasm] <=> ATP [nucleus]
- (MAR12837): ATP [cytoplasm] + H2O [cytoplasm] + sulphate-conjugate-3-methoxy-acetaminophen [cytoplasm] => ADP [cytoplasm] + H+ [cytoplasm] + Pi [cytoplasm] + sulphate-conjugate-3-methoxy-acetaminophen [extracellular region]
- (MAR06463): gamma-tocopherol [endoplasmic reticulum] <=> gamma-tocopherol [cytoplasm]
- (MAR10388): (R)-mevalonate [extracellular region] <=> (R)-mevalonate [cytoplasm]
- (MAR08071): (S)-3-sulfolactate [cytoplasm] => (S)-3-sulfolactate [extracellular region]
- (MAR07989): 5alpha-dihydrotestosterone-glucuronide [endoplasmic reticulum] <=> 5alpha-dihydrotestosterone-glucuronide [cytoplasm]
- (MAR11361): H+ [mitochondrial membrane] + lipoamide [cytoplasm] => H+ [mitochondrion] + lipoamide [mitochondrion]
- (MAR11809): 5,10-methylene-THF [cytoplasm] + ATP [cytoplasm] + H2O [cytoplasm] => 5,10-methylene-THF [extracellular region] + ADP [cytoplasm] + H+ [cytoplasm] + Pi [cytoplasm]. Genes: ABCB4 or ABCC1 or ABCC2 or ABCG2 or ABCC4 or ABCC11 or ABCC5
- (MAR12006): Dopamine 4-O-Sulphate [cytoplasm] => Dopamine 4-O-Sulphate [extracellular region]
- (MAR05530): threonine [extracellular region] + tryptophan [cytoplasm] <=> threonine [cytoplasm] + tryptophan [extracellular region]. Genes: SLC7A5 or ABCA1
- (MAR04956): 2 chloride [extracellular region] + K+ [extracellular region] + Na+ [extracellular region] => 2 chloride [cytoplasm] + K+ [cytoplasm] + Na+ [cytoplasm]. Genes: SLC12A1 or SLC12A2
- (MAR12754): ATP [cytoplasm] + H2O [cytoplasm] + 3'-hydroxy-iso-delta-4',5'-hydroxy acid form of lovastatin [cytoplasm] => ADP [cytoplasm] + H+ [cytoplasm] + Pi [cytoplasm] + 3'-hydroxy-iso-delta-4',5'-hydroxy acid form of lovastatin [extracellular region]. Genes: ABCB1
- (MAR11232): Cholesteryl Docosahexanoate, Cholesterol-Ester (22:6, Delta 4,7,10,13,16,19) [extracellular region] <=> Cholesteryl Docosahexanoate, Cholesterol-Ester (22:6, Delta 4,7,10,13,16,19) [cytoplasm]
- (MAR12353): 2-hydroxy S-ibuprofen-glucuronide [extracellular region] <=> 2-hydroxy S-ibuprofen-glucuronide [cytoplasm]
- (MAR07906): dihydroneopterin [extracellular region] <=> dihydroneopterin [cytoplasm]
- (MAR06305): citrulline [cytoplasm] + H+ [cytoplasm] + lysine [mitochondrion] => citrulline [mitochondrion] + H+ [mitochondrion] + lysine [cytoplasm]. Genes: SLC25A2
- (MAR11885): desmosterol [endoplasmic reticulum] => desmosterol [cytoplasm]
- (MAR10846): H+ [extracellular region] + Leucyl-Alanyl-Arginine [extracellular region] <=> H+ [cytoplasm] + Leucyl-Alanyl-Arginine [cytoplasm]. Genes: SLC15A1 or SLC15A2
- (MAR02320): palmitolate [lysosome] => palmitolate [endoplasmic reticulum]
- (MAR05414): sn-glycerol-3-phosphate [peroxisome] <=> sn-glycerol-3-phosphate [cytoplasm]
- (MAR07956): testosterone [endoplasmic reticulum] <=> testosterone [cytoplasm]
- (MAR05446): ATP [cytoplasm] + H2O [cytoplasm] + urate [cytoplasm] => ADP [cytoplasm] + H+ [cytoplasm] + Pi [cytoplasm] + urate [extracellular region]. Genes: ABCC4
- (MAR06689): Octadecenoyl Carnitine (Hypothetical, Position Of Double Bond Unknown) [cytoplasm] <=> Octadecenoyl Carnitine (Hypothetical, Position Of Double Bond Unknown) [mitochondrion]. Genes: SLC25A20
- (MAR10392): H+ [extracellular region] + OAA [extracellular region] <=> H+ [cytoplasm] + OAA [cytoplasm]
- (MAR11851): 16alpha-hydroxydehydroepiandrosterone [endoplasmic reticulum] + ATP [cytoplasm] + H2O [cytoplasm] => 16alpha-hydroxydehydroepiandrosterone [cytoplasm] + ADP [cytoplasm] + H+ [cytoplasm] + Pi [cytoplasm]
- (MAR07904): Na+ [extracellular region] + selenate [extracellular region] => Na+ [cytoplasm] + selenate [cytoplasm]. Genes: SLC13A1
- (MAR09962): 12(S)-HPETE [cytoplasm] + ATP [cytoplasm] + H2O [cytoplasm] => 12(S)-HPETE [extracellular region] + ADP [cytoplasm] + H+ [cytoplasm] + Pi [cytoplasm]
- (MAR11598): ATP [cytoplasm] + H2O [cytoplasm] + 1-Pentadecanoylglycerophosphocholine, Sn1-Lpc (15:0) [cytoplasm] => ADP [cytoplasm] + H+ [cytoplasm] + Pi [cytoplasm] + 1-Pentadecanoylglycerophosphocholine, Sn1-Lpc (15:0) [extracellular region]. Genes: ABCA1 or ABCB4 or ATP10A or ATP8B1 or ATP8B2
- (MAR06229): GSH [extracellular region] + HCO3- [extracellular region] + prostaglandin C2 [cytoplasm] <=> GSH [cytoplasm] + HCO3- [cytoplasm] + prostaglandin C2 [extracellular region]. Genes: SLCO2A1
- (MAR06050): (R)-3-hydroxybutanoate [extracellular region] + L-lactate [cytoplasm] <=> (R)-3-hydroxybutanoate [cytoplasm] + L-lactate [extracellular region]. Genes: SLC16A1 or SLC16A7 or SLC16A8 or SLC16A3 or SLC16A6 or SLC16A4 or SLC16A5
- (MAR05645): homoserine [cytoplasm] + Na+ [extracellular region] + serine [extracellular region] => homoserine [extracellular region] + Na+ [cytoplasm] + serine [cytoplasm]. Genes: SLC7A5 or SLC7A6
- (MAR08983): ATP [cytoplasm] + CoA [cytoplasm] + stearate [extracellular region] => AMP [cytoplasm] + PPi [cytoplasm] + stearoyl-CoA [cytoplasm]
- (MAR06133): dehydroepiandrosterone sulfate [extracellular region] + glutathionyl-leukotriene C4 [cytoplasm] + HCO3- [cytoplasm] <=> dehydroepiandrosterone sulfate [cytoplasm] + glutathionyl-leukotriene C4 [extracellular region] + HCO3- [extracellular region]. Genes: SLCO1B1
- (MAR10827): H+ [extracellular region] + Histidyl-Histidyl-Lysine [extracellular region] <=> H+ [cytoplasm] + Histidyl-Histidyl-Lysine [cytoplasm]. Genes: SLC15A1 or SLC15A2
- (MAR05460): glycine [extracellular region] + serine [cytoplasm] <=> glycine [cytoplasm] + serine [extracellular region]. Genes: SLC7A10 or SLC7A5 or SLC3A2
- (MAR02851): docosanoylcarnitine [endoplasmic reticulum] + L-carnitine [cytoplasm] <=> docosanoylcarnitine [cytoplasm] + L-carnitine [endoplasmic reticulum]. Genes: SLC22A5
- (MAR12418): 6-alpha-OH-gliclazide [extracellular region] <=> 6-alpha-OH-gliclazide [cytoplasm]
- (MAR05892): lysine [cytoplasm] + Na+ [extracellular region] + threonine [extracellular region] => lysine [extracellular region] + Na+ [cytoplasm] + threonine [cytoplasm]. Genes: SLC7A6
- (MAR01894): HCO3- [extracellular region] + S-glutathionyl-ethacrynic acid [extracellular region] + taurochenodeoxycholate [cytoplasm] <=> HCO3- [cytoplasm] + S-glutathionyl-ethacrynic acid [cytoplasm] + taurochenodeoxycholate [extracellular region]. Genes: SLC7A9 or SLCO1A2 or SLCO1B3
- (MAR04964): citrate [mitochondrion] + H+ [mitochondrion] + malate [cytoplasm] => citrate [cytoplasm] + H+ [cytoplasm] + malate [mitochondrion]. Genes: SLC25A1
- (MAR07933): 11-deoxycorticosterone [endoplasmic reticulum] <=> 11-deoxycorticosterone [cytoplasm]
- (MAR01464): isoleucine [cytoplasm] <=> isoleucine [mitochondrion]
- (MAR04944): formate [cytoplasm] <=> formate [mitochondrion]. Genes: SLC19A1
- (MAR05636): Na+ [extracellular region] + serine [extracellular region] + tryptophan [cytoplasm] => Na+ [cytoplasm] + serine [cytoplasm] + tryptophan [extracellular region]. Genes: SLC7A5 or SLC7A6
- (MAR02473): gamma-linolenate [endoplasmic reticulum] + L-carnitine [cytoplasm] => gamma-linolenate [cytoplasm] + L-carnitine [endoplasmic reticulum]
- (MAR12793): ATP [cytoplasm] + H2O [cytoplasm] + N-desmethyl-rosuvastatin [cytoplasm] => ADP [cytoplasm] + H+ [cytoplasm] + Pi [cytoplasm] + N-desmethyl-rosuvastatin [extracellular region]. Genes: ABCG2
- (MAR12054): glucosylceramide pool [Golgi apparatus] => glucosylceramide pool [extracellular region]
- (MAR12853): taurine conjugate of S-ibuprofen [extracellular region] <=> taurine conjugate of S-ibuprofen [cytoplasm]
- (MAR05893): arginine [cytoplasm] + Na+ [extracellular region] + threonine [extracellular region] => arginine [extracellular region] + Na+ [cytoplasm] + threonine [cytoplasm]. Genes: SLC7A6
- (MAR10808): H+ [extracellular region] + Glutamyl-Methionine [extracellular region] <=> H+ [cytoplasm] + Glutamyl-Methionine [cytoplasm]. Genes: SLC15A1 or SLC15A2
- (MAR10367): O-propanoylcarnitine [extracellular region] <=> O-propanoylcarnitine [cytoplasm]
- (MAR06380): glutamine [extracellular region] + H+ [cytoplasm] + Na+ [extracellular region] => glutamine [cytoplasm] + H+ [extracellular region] + Na+ [cytoplasm]. Genes: SLC38A1 or SLC38A4 or SLC6A14 or SLC38A2 or SLC38A5
- (MAR09907): chloride [extracellular region] + Na+ [extracellular region] + tryptophan [extracellular region] => chloride [cytoplasm] + Na+ [cytoplasm] + tryptophan [cytoplasm]. Genes: CLTRN and SLC6A18
- (MAR07470): UDP-N-acetyl-D-galactosamine [lysosome] <=> UDP-N-acetyl-D-galactosamine [cytoplasm]
- (MAR06097): GSH [extracellular region] + HCO3- [extracellular region] + thyroxine [cytoplasm] <=> GSH [cytoplasm] + HCO3- [cytoplasm] + thyroxine [extracellular region]. Genes: SLCO1A2 and SLCO1B3
- (MAR09882): ATP [cytoplasm] + folate [cytoplasm] + H2O [cytoplasm] => ADP [cytoplasm] + folate [extracellular region] + H+ [cytoplasm] + Pi [cytoplasm]. Genes: ABCB4 or ABCC1 or ABCC2 or ABCG2 or ABCC4 or ABCC11 or ABCC5
- (MAR06006): 2-hydroxybutyrate [extracellular region] + acetoacetate [cytoplasm] <=> 2-hydroxybutyrate [cytoplasm] + acetoacetate [extracellular region]. Genes: SLC16A1 or SLC16A7 or SLC16A8 or SLC16A3 or SLC16A6 or SLC16A4 or SLC16A5
- (MAR04468): serine [peroxisome] <=> serine [cytoplasm]
- (MAR09892): chloride [extracellular region] + leucine [extracellular region] + Na+ [extracellular region] => chloride [cytoplasm] + leucine [cytoplasm] + Na+ [cytoplasm]. Genes: CLTRN and SLC6A18
- (MAR01286): leukotriene E4 [cytoplasm] => leukotriene E4 [peroxisome]
- (MAR12904): 4-hydroxy-atorvastatin-acid / para-hydroxy-atorvastatin acid [endoplasmic reticulum] <=> 4-hydroxy-atorvastatin-acid / para-hydroxy-atorvastatin acid [cytoplasm]
- (MAR03946): H2O2 [cytoplasm] <=> H2O2 [mitochondrion]
- (MAR08891): sn-glycerol-3-phosphate [cytoplasm] => sn-glycerol-3-phosphate [mitochondrion]
- (MAR11899): Chylomicron Lipoprotein [cytoplasm] => Chylomicron Lipoprotein [extracellular region]
- (MAR00106): palmitoleoyl-carnitine [cytoplasm] <=> palmitoleoyl-carnitine [mitochondrion]. Genes: SLC25A20
- (MAR07298): glucosyl-(alpha-D-mannosyl)7-beta-D-mannosyl-diacetylchitobiosyl-L-asparagine, isoform B (protein) [endoplasmic reticulum] => glucosyl-(alpha-D-mannosyl)7-beta-D-mannosyl-diacetylchitobiosyl-L-asparagine, isoform B (protein) [Golgi apparatus]
- (MAR06272): prostaglandin G2 [extracellular region] <=> prostaglandin G2 [cytoplasm]. Genes: SLC22A10
- (MAR10913): H+ [extracellular region] + Seryl-Lysyl-Histidine [extracellular region] <=> H+ [cytoplasm] + Seryl-Lysyl-Histidine [cytoplasm]. Genes: SLC15A1 or SLC15A2
- (MAR09611): H+ [extracellular region] + inositol [extracellular region] => H+ [cytoplasm] + inositol [cytoplasm]. Genes: SLC2A13
- (MAR05655): leucine [cytoplasm] + methionine [extracellular region] + Na+ [extracellular region] => leucine [extracellular region] + methionine [cytoplasm] + Na+ [cytoplasm]. Genes: SLC7A5 or SLC7A6
- (MAR06307): arginine [mitochondrion] + H+ [mitochondrial membrane] + ornithine [cytoplasm] => arginine [cytoplasm] + H+ [mitochondrion] + ornithine [mitochondrion]. Genes: SLC25A2 or SLC25A15
- (MAR00248): stearate [extracellular region] => stearate [cytoplasm]. Genes: CD36 or FABP4 or FABP5 or FABP6 or FABP7 or FABP9 or FABP3 or FABP2 or FABP1 or FABP12 or SLC27A1 or SLC27A4 or SLC27A6 or SLC27A3
- (MAR05444): ATP [cytoplasm] + H2O [cytoplasm] + S-glutathionyl-2-4-dinitrobenzene [cytoplasm] => ADP [cytoplasm] + H+ [cytoplasm] + Pi [cytoplasm] + S-glutathionyl-2-4-dinitrobenzene [extracellular region]. Genes: ABCC5
- (MAR05990): chloride [cytoplasm] + K+ [cytoplasm] => chloride [extracellular region] + K+ [extracellular region]. Genes: SLC12A4 or SLC12A5 or SLC12A6 or SLC12A7
- (MAR02652): heptadecenoylcarnitine(8) [cytoplasm] + L-carnitine [mitochondrion] <=> heptadecenoylcarnitine(8) [mitochondrion] + L-carnitine [cytoplasm]. Genes: SLC25A29 or SLC22A1 or SLC25A20 or SLC22A4 or SLC22A9
- (MAR05013): spermine [extracellular region] <=> spermine [cytoplasm]. Genes: SLC22A1
- (MAR08670): 2 chloride [extracellular region] + formate [cytoplasm] => 2 chloride [cytoplasm] + formate [extracellular region]. Genes: SLC26A6
- (MAR02592): L-carnitine [mitochondrion] + O-acetylcarnitine [cytoplasm] => L-carnitine [cytoplasm] + O-acetylcarnitine [mitochondrion]. Genes: SLC25A29 or SLC25A20
- (MAR05313): asparagine [extracellular region] + H+ [cytoplasm] + 2 Na+ [extracellular region] => asparagine [cytoplasm] + H+ [extracellular region] + 2 Na+ [cytoplasm]. Genes: SLC38A5 or SLC38A3
- (MAR10802): H+ [extracellular region] + Glutaminyl-Tyrosyl-Leucine [extracellular region] <=> H+ [cytoplasm] + Glutaminyl-Tyrosyl-Leucine [cytoplasm]. Genes: SLC15A1 or SLC15A2
- (MAR09589): 4-hydroxy-2-quinolinecarboxylic acid [extracellular region] <=> 4-hydroxy-2-quinolinecarboxylic acid [cytoplasm]
- (MAR10481): trehalose [extracellular region] <=> trehalose [cytoplasm]
- (MAR10869): H+ [extracellular region] + Methionyl-Glutaminyl-Tyrosine [extracellular region] <=> H+ [cytoplasm] + Methionyl-Glutaminyl-Tyrosine [cytoplasm]. Genes: SLC15A1 or SLC15A2
- (MAR02658): L-carnitine [cytoplasm] + octadecenoylcarnitine(5) [mitochondrion] <=> L-carnitine [mitochondrion] + octadecenoylcarnitine(5) [cytoplasm]. Genes: SLC25A29 or SLC22A1 or SLC25A20 or SLC22A4 or SLC22A9
- (MAR07252): D-xylose [lysosome] => D-xylose [cytoplasm]
- (MAR06593): isovaleryl-CoA [mitochondrion] => isovaleryl-CoA [cytoplasm]. Genes: DBI
- (MAR04902): O2 [Golgi apparatus] <=> O2 [cytoplasm]
- (MAR04942): formate [endoplasmic reticulum] <=> formate [cytoplasm]. Genes: SLC19A1
- (MAR06089): glutathionyl-leukotriene C4 [extracellular region] + HCO3- [extracellular region] + sulfotaurolithocholate [cytoplasm] <=> glutathionyl-leukotriene C4 [cytoplasm] + HCO3- [cytoplasm] + sulfotaurolithocholate [extracellular region]. Genes: SLCO1A2 and SLCO1B3
- (MAR12031): 6,7-dihydroxy-1,2,3,4-tetrahydroisoquinoline [extracellular region] <=> 6,7-dihydroxy-1,2,3,4-tetrahydroisoquinoline [cytoplasm]
- (MAR01647): Pristanoyl Coenzyme A [peroxisome] <=> Pristanoyl Coenzyme A [cytoplasm]
- (MAR04928): H+ [extracellular region] + pyruvate [extracellular region] => H+ [cytoplasm] + pyruvate [cytoplasm]. Genes: SLC16A1 or SLC16A7 or SLC16A8 or SLC16A3 or SLC16A6 or SLC16A4 or SLC16A5
- (MAR04952): beta-alanine [extracellular region] => beta-alanine [cytoplasm]
- (MAR04761/MAR11265): Suberyl Carnitine [extracellular region] <=> Suberyl Carnitine [cytoplasm]
- (MAR12921): 6-hydroxy-fluvastatin [endoplasmic reticulum] <=> 6-hydroxy-fluvastatin [cytoplasm]
- (MAR06264): prostaglandin C2 [extracellular region] <=> prostaglandin C2 [cytoplasm]. Genes: SLC22A10
- (MAR02094): 17beta-estradiol-3,4-quinone [cytoplasm] + H+ [mitochondrial membrane] => 17beta-estradiol-3,4-quinone [mitochondrion] + H+ [mitochondrion]
- (MAR07111): naphthalene [extracellular region] => naphthalene [cytoplasm]
- (MAR01915): cholesterol [cytoplasm] <=> cholesterol [mitochondrion]
- (MAR05529): tryptophan [extracellular region] + valine [cytoplasm] <=> tryptophan [cytoplasm] + valine [extracellular region]. Genes: SLC7A5 or ABCA1
- (MAR06087): HCO3- [extracellular region] + S-glutathionyl-2-4-dinitrobenzene [extracellular region] + sulfoglycolithocholate [cytoplasm] <=> HCO3- [cytoplasm] + S-glutathionyl-2-4-dinitrobenzene [cytoplasm] + sulfoglycolithocholate [extracellular region]. Genes: SLCO1A2 and SLCO1B3
- (MAR00087): ATP [cytoplasm] + beta-alanine [cytoplasm] + H2O [cytoplasm] => ADP [cytoplasm] + beta-alanine [extracellular region] + H+ [cytoplasm] + Pi [cytoplasm]. Genes: SLC32A1
- (MAR06163): glutathionyl-leukotriene C4 [extracellular region] + HCO3- [extracellular region] + prostaglandin A1 [cytoplasm] <=> glutathionyl-leukotriene C4 [cytoplasm] + HCO3- [cytoplasm] + prostaglandin A1 [extracellular region]. Genes: SLCO1B1
- (MAR01631): 25(R)THCA-CoA [endoplasmic reticulum] <=> 25(R)THCA-CoA [cytoplasm]. Genes: CYP8B1
- (MAR00061): acetate [cytoplasm] + H+ [cytoplasm] <=> acetate [mitochondrion] + H+ [mitochondrion]
- (MAR11812): 3,4-dihydroxyphenylacetate [extracellular region] <=> 3,4-dihydroxyphenylacetate [cytoplasm]. Genes: SLC22A8 or SLC22A6
- (MAR05780): homoserine [cytoplasm] + Na+ [extracellular region] + valine [extracellular region] => homoserine [extracellular region] + Na+ [cytoplasm] + valine [cytoplasm]. Genes: SLC7A6
- (MAR10902): H+ [extracellular region] + Prolyl-Lysyl-Proline [extracellular region] <=> H+ [cytoplasm] + Prolyl-Lysyl-Proline [cytoplasm]. Genes: SLC15A1 or SLC15A2
- (MAR01862): glycocholate [extracellular region] + Na+ [extracellular region] => glycocholate [cytoplasm] + Na+ [cytoplasm]. Genes: SLC10A2 or SLC10A1
- (MAR09831): isocitrate [extracellular region] <=> isocitrate [cytoplasm]
- (MAR08081): L-dopa [extracellular region] <=> L-dopa [cytoplasm]. Genes: SLC16A10
- (MAR12166): 2 Na+ [extracellular region] + 7-Dehydrocholic acid; 7-Oxodeoxycholic acid; 7oxo-3alpha,12alpha-Dihydroxy-5beta-cholan-24-oic acid [extracellular region] => 2 Na+ [cytoplasm] + 7-Dehydrocholic acid; 7-Oxodeoxycholic acid; 7oxo-3alpha,12alpha-Dihydroxy-5beta-cholan-24-oic acid [cytoplasm]. Genes: SLC10A2 or SLC10A1
- (MAR10795): H+ [extracellular region] + Glutaminyl-Asparaginyl-Glutamine [extracellular region] <=> H+ [cytoplasm] + Glutaminyl-Asparaginyl-Glutamine [cytoplasm]. Genes: SLC15A1 or SLC15A2
- (MAR12362): HCO3- [extracellular region] + 3'-alpha,5'beta-dihydroxy-pravastatin / 3'-alpha5'beta6'beta-trihydroxy pravastatin [cytoplasm] <=> HCO3- [cytoplasm] + 3'-alpha,5'beta-dihydroxy-pravastatin / 3'-alpha5'beta6'beta-trihydroxy pravastatin [extracellular region]. Genes: SLCO1B1 or SLCO2B1
- (MAR03949): malate [mitochondrion] + OAA [cytoplasm] => malate [cytoplasm] + OAA [mitochondrion]
- (MAR05255): 2-lysolecithin pool [lysosome] => 2-lysolecithin pool [endoplasmic reticulum]
- (MAR08418): 2,6-dimethylheptanoyl-carnitine [cytoplasm] + L-carnitine [mitochondrion] <=> 2,6-dimethylheptanoyl-carnitine [mitochondrion] + L-carnitine [cytoplasm]
- (MAR05223): mitothioredoxin [cytoplasm] => mitothioredoxin [mitochondrion]
- (MAR00368): (9Z,12Z,15Z,18Z,21Z)-TPA [extracellular region] => (9Z,12Z,15Z,18Z,21Z)-TPA [cytoplasm]. Genes: CD36 or FABP4 or FABP5 or FABP6 or FABP7 or FABP9 or FABP3 or FABP2 or FABP1 or FABP12 or SLC27A1 or SLC27A4 or SLC27A6 or SLC27A3
- (MAR01863): glycocholate [extracellular region] + 2 Na+ [extracellular region] => glycocholate [cytoplasm] + 2 Na+ [cytoplasm]. Genes: SLC10A2 or SLC10A1
- (MAR05292): acetate [cytoplasm] <=> acetate [mitochondrion]. Genes: SLC16A9 or SLC16A12 or SLC16A13
- (MAR11921): 6-hydroxymelatonin [cytoplasm] => 6-hydroxymelatonin [extracellular region]
- (MAR12821): ATP [cytoplasm] + H2O [cytoplasm] + pravastatin [cytoplasm] => ADP [cytoplasm] + H+ [cytoplasm] + Pi [cytoplasm] + pravastatin [extracellular region]. Genes: ABCC2 or ABCG2
- (MAR09678): palmitate [peroxisome] => palmitate [cytoplasm]
- (MAR12518): HCO3- [extracellular region] + atorvastatin-lactone [cytoplasm] <=> HCO3- [cytoplasm] + atorvastatin-lactone [extracellular region]. Genes: SLCO1B1 or SLCO2B1
- (MAR11603): ATP [cytoplasm] + H2O [cytoplasm] + 1-Dihomo-Linolenoylglycerophosphocholine (20:3, Delta 8, 11, 14), Lysopc A C20:3 [cytoplasm] => ADP [cytoplasm] + H+ [cytoplasm] + Pi [cytoplasm] + 1-Dihomo-Linolenoylglycerophosphocholine (20:3, Delta 8, 11, 14), Lysopc A C20:3 [extracellular region]. Genes: ABCA1 or ABCB4 or ATP10A or ATP8B1 or ATP8B2
- (MAR12471): Na+ [extracellular region] + allopurinol [extracellular region] => Na+ [cytoplasm] + allopurinol [cytoplasm]. Genes: SLC28A1 or SLC28A2 or SLC28A3
- (MAR05909): glutamine [cytoplasm] + lysine [extracellular region] => glutamine [extracellular region] + lysine [cytoplasm]. Genes: SLC7A9 and SLC3A1 and SLC7A6
- (MAR08936): HCO3- [cytoplasm] + prostaglandin H2 [extracellular region] => HCO3- [extracellular region] + prostaglandin H2 [cytoplasm]. Genes: SLCO2A1
- (MAR12891): 3-hydroxy R-ibuprofen [endoplasmic reticulum] <=> 3-hydroxy R-ibuprofen [cytoplasm]
- (MAR11642/MAR11721): Sm (D18:1/22:1), Sphingomyelin [extracellular region] <=> Sm (D18:1/22:1), Sphingomyelin [cytoplasm]
- (MAR12851): Tacrolimus [extracellular region] <=> Tacrolimus [cytoplasm]
- (MAR12932): AM1c9 (cyclosporine) [endoplasmic reticulum] <=> AM1c9 (cyclosporine) [cytoplasm]
- (MAR07852): dCDP [mitochondrion] + dGTP [cytoplasm] => dCDP [cytoplasm] + dGTP [mitochondrion]. Genes: SLC25A19
- (MAR07733): GDP-L-fucose [Golgi apparatus] + GMP [cytoplasm] <=> GDP-L-fucose [cytoplasm] + GMP [Golgi apparatus]. Genes: SLC35C1
- (MAR05214): haptoglobin [extracellular region] => haptoglobin [lysosome]
- (MAR02715): (6Z,9Z,12Z,15Z)-octadecatetraenoylcarnitine [cytoplasm] + L-carnitine [mitochondrion] <=> (6Z,9Z,12Z,15Z)-octadecatetraenoylcarnitine [mitochondrion] + L-carnitine [cytoplasm]. Genes: SLC25A29 or SLC22A1 or SLC25A20 or SLC22A4 or SLC22A9
- (MAR07825): ADP [mitochondrion] + dCDP [cytoplasm] => ADP [cytoplasm] + dCDP [mitochondrion]. Genes: SLC25A19
- (MAR05804): homoserine [extracellular region] + Na+ [extracellular region] + tyrosine [cytoplasm] => homoserine [cytoplasm] + Na+ [cytoplasm] + tyrosine [extracellular region]. Genes: SLC7A6
- (MAR07499): chondroitin sulfate A (GalNAc4S-GlcA) proteoglycan [Golgi apparatus] => chondroitin sulfate A (GalNAc4S-GlcA) proteoglycan [extracellular region]. Genes: SLC29A2
- (MAR10884): H+ [extracellular region] + Phenylalanyl-Phenylalaninyl-Asparagine [extracellular region] <=> H+ [cytoplasm] + Phenylalanyl-Phenylalaninyl-Asparagine [cytoplasm]. Genes: SLC15A1 or SLC15A2
- (MAR06275): ascorbate [extracellular region] + 2 Na+ [extracellular region] => ascorbate [cytoplasm] + 2 Na+ [cytoplasm]. Genes: SLC23A1 or SLC23A2
- (MAR10178): (9E)-octadecenoylcarnitine [extracellular region] <=> (9E)-octadecenoylcarnitine [cytoplasm]
- (MAR07924): 10-formyl-THF-glu(7) [cytoplasm] => 10-formyl-THF-glu(7) [lysosome]
- (MAR05862): lysine [cytoplasm] + Na+ [extracellular region] + tyrosine [extracellular region] => lysine [extracellular region] + Na+ [cytoplasm] + tyrosine [cytoplasm]. Genes: SLC7A6
- (MAR05846): citrulline [cytoplasm] + Na+ [extracellular region] + serine [extracellular region] => citrulline [extracellular region] + Na+ [cytoplasm] + serine [cytoplasm]. Genes: SLC7A6
- (MAR06578): ATP [Golgi apparatus] <=> ATP [cytoplasm]. Genes: COPA or COPB2 or COPB1 or ARCN1 or COPE or COPG1 or COPG2
- (MAR08733): D-serine [extracellular region] + glutamine [cytoplasm] <=> D-serine [cytoplasm] + glutamine [extracellular region]. Genes: SLC3A2 and SLC7A10
- (MAR05919): lysine [extracellular region] + valine [cytoplasm] => lysine [cytoplasm] + valine [extracellular region]. Genes: SLC7A9 and SLC3A1 and SLC7A6
- (MAR05213): fibrinogen [extracellular region] <=> fibrinogen [cytoplasm]
- (MAR11903): formyl-N-acetyl-5-methoxykynurenamine [extracellular region] <=> formyl-N-acetyl-5-methoxykynurenamine [cytoplasm]
- (MAR08760): D-tagatose [extracellular region] => D-tagatose [cytoplasm]
- (MAR08747): 2 hydroxide [mitochondrion] + thiamin-PP [cytoplasm] => 2 hydroxide [cytoplasm] + thiamin-PP [mitochondrion]
- (MAR05021): ascorbate [extracellular region] + Na+ [extracellular region] => ascorbate [cytoplasm] + Na+ [cytoplasm]. Genes: SLC23A1 or SLC23A2
- (MAR11587): ATP [cytoplasm] + H2O [cytoplasm] + 1-Docosahexenoylglycerophosphocholine (Delta 4, 7, 10, 13, 16, 19), Sn1-Lpc (22:6) [cytoplasm] => ADP [cytoplasm] + H+ [cytoplasm] + Pi [cytoplasm] + 1-Docosahexenoylglycerophosphocholine (Delta 4, 7, 10, 13, 16, 19), Sn1-Lpc (22:6) [extracellular region]. Genes: ABCA1 or ABCB4 or ATP10A or ATP8B1 or ATP8B2
- (MAR08838): 1-phosphatidyl-1D-myo-inositol-4-phosphate [cytoplasm] <=> 1-phosphatidyl-1D-myo-inositol-4-phosphate [nucleus]
- (MAR05579): lysine [extracellular region] + ornithine [cytoplasm] <=> lysine [cytoplasm] + ornithine [extracellular region]. Genes: SLC7A5 or SLC7A6
- (MAR10400): Suberic Acid [extracellular region] <=> Suberic Acid [cytoplasm]
- (MAR11367): prostaglandin E2 [cytoplasm] <=> prostaglandin E2 [mitochondrion]
- (MAR01721): (6Z,9Z,12Z,15Z)-octadecatetraenoylcarnitine [cytoplasm] <=> (6Z,9Z,12Z,15Z)-octadecatetraenoylcarnitine [mitochondrion]. Genes: SLC25A20
- (MAR04846): AMP [endoplasmic reticulum] + ATP [cytoplasm] <=> AMP [cytoplasm] + ATP [endoplasmic reticulum]
- (MAR10815): H+ [extracellular region] + Glycyl-Lysyl-Cysteine [extracellular region] <=> H+ [cytoplasm] + Glycyl-Lysyl-Cysteine [cytoplasm]. Genes: SLC15A1 or SLC15A2
- (MAR01143): 5-oxo-6-trans-LTB4 [endoplasmic reticulum] <=> 5-oxo-6-trans-LTB4 [cytoplasm]
- (MAR07818): dGDP [cytoplasm] + dTDP [mitochondrion] <=> dGDP [mitochondrion] + dTDP [cytoplasm]. Genes: SLC25A19
- (MAR02422): cis-aconitate [cytoplasm] + oxalate [mitochondrion] <=> cis-aconitate [mitochondrion] + oxalate [cytoplasm]. Genes: SLC25A1
- (MAR06245): acetylcholine [extracellular region] <=> acetylcholine [cytoplasm]. Genes: SLC22A2 or SLC22A1 or SLC22A3
- (MAR06475): alpha-tocopherol [endoplasmic reticulum] <=> alpha-tocopherol [cytoplasm]
- (MAR10865): H+ [extracellular region] + Lysyl-Valyl-Phenylalanine [extracellular region] <=> H+ [cytoplasm] + Lysyl-Valyl-Phenylalanine [cytoplasm]. Genes: SLC15A1 or SLC15A2
- (MAR08865): 16-hydroxyhexadecanoic acid [extracellular region] <=> 16-hydroxyhexadecanoic acid [cytoplasm]
- (MAR09016): NADPH [cytoplasm] => NADPH [lysosome]
- (MAR06119): HCO3- [extracellular region] + reverse triiodthyronine [cytoplasm] + S-glutathionyl-ethacrynic acid [extracellular region] <=> HCO3- [cytoplasm] + reverse triiodthyronine [extracellular region] + S-glutathionyl-ethacrynic acid [cytoplasm]. Genes: SLCO1A2 and SLCO1B3
- (MAR02688): eicosenoylcarnitine(11) [cytoplasm] + L-carnitine [mitochondrion] <=> eicosenoylcarnitine(11) [mitochondrion] + L-carnitine [cytoplasm]. Genes: SLC25A29 or SLC22A1 or SLC25A20 or SLC22A4 or SLC22A9
- (MAR08051): tolbutamide [extracellular region] <=> tolbutamide [cytoplasm]
- (MAR06032): acetate [extracellular region] + propanoate [cytoplasm] <=> acetate [cytoplasm] + propanoate [extracellular region]. Genes: SLC16A1 or SLC16A7 or SLC16A8 or SLC16A3 or SLC16A6 or SLC16A4 or SLC16A5
- (MAR06101): HCO3- [cytoplasm] + prostaglandin E2 [extracellular region] => HCO3- [extracellular region] + prostaglandin E2 [cytoplasm]. Genes: SLCO1A2 or SLCO4A1 or SLCO3A1 or SLCO2A1
- (MAR05591): glycine [extracellular region] + Na+ [extracellular region] + tryptophan [cytoplasm] => glycine [cytoplasm] + Na+ [cytoplasm] + tryptophan [extracellular region]. Genes: SLC7A5 or SLC7A6
- (MAR09634): ethanolamine-phosphate [endoplasmic reticulum] <=> ethanolamine-phosphate [cytoplasm]
- (MAR08283): galfuc12gal14acglcgalgluside heparan sulfate [extracellular region] <=> galfuc12gal14acglcgalgluside heparan sulfate [cytoplasm]
- (MAR11722): ATP [cytoplasm] + H2O [cytoplasm] + Sm (D18:1/23:0), Sphingomyelin [cytoplasm] => ADP [cytoplasm] + H+ [cytoplasm] + Pi [cytoplasm] + Sm (D18:1/23:0), Sphingomyelin [extracellular region]. Genes: ABCC1 or ABCB1
- (MAR10975): H+ [extracellular region] + Valyl-Prolyl-Tryptophan [extracellular region] <=> H+ [cytoplasm] + Valyl-Prolyl-Tryptophan [cytoplasm]. Genes: SLC15A1 or SLC15A2
- (MAR06368): deoxycytidine [extracellular region] <=> deoxycytidine [cytoplasm]. Genes: SLC29A1 or SLC29A2
- (MAR01888): chenodiol [extracellular region] + HCO3- [cytoplasm] + S-glutathionyl-ethacrynic acid [cytoplasm] <=> chenodiol [cytoplasm] + HCO3- [extracellular region] + S-glutathionyl-ethacrynic acid [extracellular region]. Genes: SLC7A9 or SLCO1A2 or SLCO1B3
- (MAR05543): leucine [extracellular region] + tyrosine [cytoplasm] <=> leucine [cytoplasm] + tyrosine [extracellular region]. Genes: SLC7A5
- (MAR02398): 10-HETE [extracellular region] + HCO3- [cytoplasm] + S-glutathionyl-2-4-dinitrobenzene [cytoplasm] => 10-HETE [cytoplasm] + HCO3- [extracellular region] + S-glutathionyl-2-4-dinitrobenzene [extracellular region]. Genes: SLCO1B1
- (MAR12261): Hyodeoxycholic acid-6glucuronide, HDCA-6G [endoplasmic reticulum] <=> Hyodeoxycholic acid-6glucuronide, HDCA-6G [cytoplasm]
- (MAR01654): proline [cytoplasm] => proline [mitochondrion]
- (MAR01596): ATP [cytoplasm] + H2O [cytoplasm] + PE-LD pool [cytoplasm] => ADP [cytoplasm] + H+ [cytoplasm] + PE-LD pool [mitochondrion] + Pi [cytoplasm]. Genes: ATP10A or ATP8A1
- (MAR02664): L-carnitine [cytoplasm] + L-oleoylcarnitine [mitochondrion] <=> L-carnitine [mitochondrion] + L-oleoylcarnitine [cytoplasm]. Genes: SLC25A29 or SLC22A1 or SLC25A20 or SLC22A4 or SLC22A9
- (MAR07905): ADP-ribose [extracellular region] <=> ADP-ribose [cytoplasm]. Genes: CD38
- (MAR00717): CMP [Golgi apparatus] <=> CMP [cytoplasm]
- (MAR04959): putrescine [cytoplasm] <=> putrescine [mitochondrion]
- (MAR05741): methionine [cytoplasm] + Na+ [extracellular region] + proline [extracellular region] => methionine [extracellular region] + Na+ [cytoplasm] + proline [cytoplasm]. Genes: SLC7A6
- (MAR07113): aflatoxin B1 [extracellular region] => aflatoxin B1 [cytoplasm]
- (MAR11950): imidazole-4-acetate [extracellular region] <=> imidazole-4-acetate [cytoplasm]
- (MAR04790): alanine [peroxisome] <=> alanine [cytoplasm]
- (MAR04123): UDP-glucuronate [endoplasmic reticulum] <=> UDP-glucuronate [cytoplasm]
- (MAR05577): homoserine [extracellular region] + isoleucine [cytoplasm] <=> homoserine [cytoplasm] + isoleucine [extracellular region]. Genes: SLC7A5
- (MAR08236): sphingosine [endoplasmic reticulum] <=> sphingosine [cytoplasm]
- (MAR05252): PE-LD pool [lysosome] => PE-LD pool [endoplasmic reticulum]
- (MAR10363): methylmalonate [extracellular region] + sulfite [cytoplasm] <=> methylmalonate [cytoplasm] + sulfite [extracellular region]
- (MAR04989): nicotinate [extracellular region] <=> nicotinate [cytoplasm]
- (MAR11882): 25-hydroxycholesterol [endoplasmic reticulum] => 25-hydroxycholesterol [cytoplasm]
- (MAR02351): Pi [cytoplasm] => Pi [extracellular region]
- (MAR11989/MAR11991): apoC1 [extracellular region] <=> apoC1 [cytoplasm]
- (MAR12507): ATP [cytoplasm] + H2O [cytoplasm] + AM9 (cyclosporine) [cytoplasm] => ADP [cytoplasm] + H+ [cytoplasm] + Pi [cytoplasm] + AM9 (cyclosporine) [extracellular region]
- (MAR08721): retinoate [extracellular region] <=> retinoate [cytoplasm]
- (MAR01936): pregnenolone [cytoplasm] <=> pregnenolone [mitochondrion]
- (MAR08586): maltose [extracellular region] <=> maltose [cytoplasm]. Genes: SLC2A3
- (MAR09780): linolenate [lysosome] => linolenate [cytoplasm]
- (MAR05689): Na+ [extracellular region] + phenylalanine [extracellular region] + threonine [cytoplasm] => Na+ [cytoplasm] + phenylalanine [cytoplasm] + threonine [extracellular region]. Genes: SLC7A6
- (MAR10745): H+ [extracellular region] + Arginyl-Alanyl-Alanine [extracellular region] <=> H+ [cytoplasm] + Arginyl-Alanyl-Alanine [cytoplasm]. Genes: SLC15A1 or SLC15A2
- (MAR07593): chloride [extracellular region] + 2 Na+ [extracellular region] + threonine [extracellular region] => chloride [cytoplasm] + 2 Na+ [cytoplasm] + threonine [cytoplasm]. Genes: SLC6A14
- (MAR09984): 5,6-Dihydrouracil [extracellular region] <=> 5,6-Dihydrouracil [cytoplasm]
- (MAR11731): AKG [extracellular region] + 2-Hydroxy-Glutarate [cytoplasm] <=> AKG [cytoplasm] + 2-Hydroxy-Glutarate [extracellular region]. Genes: SLC22A8
- (MAR10425): ATP [cytoplasm] + estriol [cytoplasm] + H2O [cytoplasm] => ADP [cytoplasm] + estriol [extracellular region] + H+ [cytoplasm] + Pi [cytoplasm]
- (MAR11395): adenosine [extracellular region] + H+ [extracellular region] <=> adenosine [cytoplasm] + H+ [cytoplasm]. Genes: SLC29A4 or SLC28A3
- (MAR12463): acetaminophen-glutathione-conjugate [extracellular region] <=> acetaminophen-glutathione-conjugate [cytoplasm]
- (MAR07781): ADP [cytoplasm] => ADP [extracellular region]
- (MAR11805): 5,10-methylene-THF [extracellular region] + hydroxide [cytoplasm] <=> 5,10-methylene-THF [cytoplasm] + hydroxide [extracellular region]. Genes: SLC19A1
- (MAR08154): gal-glcnac-gal-globoside [extracellular region] <=> gal-glcnac-gal-globoside [cytoplasm]
- (MAR06218): arachidonate [extracellular region] + GSH [cytoplasm] + HCO3- [cytoplasm] <=> arachidonate [cytoplasm] + GSH [extracellular region] + HCO3- [extracellular region]. Genes: SLCO2A1
- (MAR10748): H+ [extracellular region] + Arginyl-Arginine [extracellular region] <=> H+ [cytoplasm] + Arginyl-Arginine [cytoplasm]. Genes: SLC15A1 or SLC15A2
- (MAR04907): ADP [lysosome] + ATP [cytoplasm] => ADP [cytoplasm] + ATP [lysosome]. Genes: AK9 or NME3 or NME6 or NME1 or NME2 or NME4 or NME5 or NME7
- (MAR06892): cystine [extracellular region] + leucine [cytoplasm] => cystine [cytoplasm] + leucine [extracellular region]. Genes: SLC7A9 and SLC3A1
- (MAR11803): H+ [extracellular region] + methylamine [cytoplasm] <=> H+ [cytoplasm] + methylamine [extracellular region]. Genes: RHCG or RHBG
- (MAR08776): hydroxypyruvate [cytoplasm] <=> hydroxypyruvate [mitochondrion]

Group: transport reactions (part 18 of 19)
